Organism: Runella rosea. Proteins placed by automatic annotation (unreviewed entries).

Sub-pathway: protein N(6)-(lipoyl)lysine from octanoyl-[acyl-carrier-protein]
Step 1 of 2: lipoyl(octanoyl) transferase (EC 2.3.1.181). Genes: lipB (DR864_05865, A0A344TF69)
  octanoyl-[ACP] + L-lysyl-[protein] = N(6)-octanoyl-L-lysyl-[protein] + holo-[ACP] + H(+) [RHEA:17665]
Step 2 of 2: lipoyl synthase (EC 2.8.1.8). Genes: lipA (DR864_01525, A0A344TCY0)
  [[Fe-S] cluster scaffold protein carrying a second [4Fe-4S](2+) cluster] + N(6)-octanoyl-L-lysyl-[protein] + 2 oxidized [2Fe-2S]-[ferredoxin] + 2 S-adenosyl-L-methionine + 4 H(+) = [[Fe-S] cluster scaffold protein] + N(6)-[(R)-dihydrolipoyl]-L-lysyl-[protein] + 4 Fe(3+) + 2 hydrogen sulfide + 2 5'-deoxyadenosine + 2 L-methionine + 2 reduced [2Fe-2S]-[ferredoxin] [RHEA:16585]

Pathway: protein lipoylation via endogenous pathway (protein modification) in Runella rosea.
